Nitrogen metabolism - Fragaria vesca (woodland strawberry)
KEGG pathway fve00910
Organism: Fragaria vesca (woodland strawberry) (Eukaryotes > Plants > Eudicots > Rose family)
Projected from a reference pathway through KEGG orthologs, so not all of it need apply to this organism.
Class: Metabolism > Energy metabolism

[Assimilatory nitrate reduction, nitrate => ammonia (module M00531, complete in this genome)]
(1) Nitrate => Nitrite. Nitrite + NAD+ + H2O <=> Nitrate + NADH + H+ (R00794, EC 1.7.1.1, 1.7.1.2). Catalysed by nitrate reductase (NAD(P)H): 101295234. Alternatively: Nitrite + NADP+ + H2O <=> Nitrate + NADPH + H+ (R00796, EC 1.7.1.2, 1.7.1.3). Catalysed by nitrate reductase (NAD(P)H): 101295234.
(2) Nitrite => Ammonia. Ammonia + 2 H2O + 6 Oxidized ferredoxin <=> Nitrite + 6 Reduced ferredoxin + 6 H+ (R00790, EC 1.7.7.1). Catalysed by ferredoxin-nitrite reductase: 101293380.

[Further reactions]
* Ammonia => L-Glutamine. ATP + L-Glutamate + Ammonia <=> ADP + Orthophosphate + L-Glutamine (R00253, EC 6.3.1.2). Catalysed by glutamine synthetase: 101299235, 101302825, 101301391, 101293387.
* L-Glutamine => L-Glutamate. 2 L-Glutamate + 2 Oxidized ferredoxin <=> L-Glutamine + 2-Oxoglutarate + 2 Reduced ferredoxin + 2 H+ (R00021, EC 1.4.7.1). Catalysed by glutamate synthase (ferredoxin): 101314871.
* L-Glutamate <=> Ammonia. L-Glutamate + NAD+ + H2O <=> 2-Oxoglutarate + Ammonia + NADH + H+ (R00243, EC 1.4.1.3). Catalysed by glutamate dehydrogenase (NAD(P)+): 101315278, 101290812, 101311000.
* L-Glutamate <=> Ammonia. L-Glutamate + NADP+ + H2O <=> 2-Oxoglutarate + Ammonia + NADPH + H+ (R00248, EC 1.4.1.3, 1.4.1.4). Catalysed by glutamate dehydrogenase (NAD(P)+): 101315278, 101290812, 101311000; glutamate dehydrogenase (NADP+): 101301482.
* L-Glutamine => L-Glutamate. 2 L-Glutamate + NAD+ <=> L-Glutamine + 2-Oxoglutarate + NADH + H+ (R00093, EC 1.4.1.14). Catalysed by glutamate synthase (NADH): 101309397.
* CO2 => HCO3-. HCO3- + H+ <=> CO2 + H2O (R10092, EC 4.2.1.1). Catalysed by carbonic anhydrase: 101309786, 101302713, 101307485, 101292197, 101294939, 101299391, 101295839, 101293882; carbonic anhydrase: 101309642, 101302186, 101292151, 105352521, 101293035, 105352751, 101304892, 101292138, 101314255.
* HCO3- + Cyanate => Carbamate. Cyanate + H+ + HCO3- <=> CO2 + Carbamate (R03546, EC 4.2.1.104). Catalysed by cyanate lyase: 101308953.
* Formamide => Ammonia + Formate. Formamide + H2O <=> Formate + Ammonia (R00524, EC 3.5.1.49). Catalysed by formamidase: 101307925.

[Other genes on the map]
* 101314637: high-affinity nitrate transporter 2.1 [K02575]
* 101294865: high-affinity nitrate transporter 2.1-like [K02575]
* 101298454: high affinity nitrate transporter 2.7 [K02575]
* 101301589: high affinity nitrate transporter 2.5-like [K02575]
* 101314372: high affinity nitrate transporter 2.5-like [K02575]
* 101313814: high-affinity nitrate transporter 2.1-like [K02575]

[Modules complete in this genome]
* Assimilatory nitrate reduction, nitrate => ammonia (M00531)
